Ergothioneine biosynthesis in Saccharothrix syringae

Class: Amino-acid biosynthesis. Proteins placed by automatic annotation (unreviewed entries).

Member: glutamate--cysteine ligase (EC 6.3.2.2). Genes: egtA (EKG83_34705, A0A5Q0H892)
  L-cysteine + L-glutamate + ATP = gamma-L-glutamyl-L-cysteine + ADP + phosphate + H(+) [RHEA:13285]
Member: L-histidine N(alpha)-methyltransferase (EC 2.1.1.44). Genes: egtD (EKG83_34685, A0A5Q0H6T2)
  L-histidine + 3 S-adenosyl-L-methionine = hercynine + 3 S-adenosyl-L-homocysteine + 3 H(+) [RHEA:38471]
Member: gamma-glutamyl hercynylcysteine S-oxide synthase (EC 1.14.99.50). Genes: egtB (EKG83_34695, A0A5Q0HED6)
  gamma-L-glutamyl-L-cysteine + hercynine + O2 = gamma-L-glutamyl-hercynylcysteine S-oxide + H2O [RHEA:42672]
Member: gamma-glutamyl hercynylcysteine S-oxide hydrolase (EC 3.5.1.118). Genes: egtC (EKG83_34690, A0A5Q0H7Q4)
  gamma-L-glutamyl-hercynylcysteine S-oxide + H2O = S-(hercyn-2-yl)-L-cysteine S-oxide + L-glutamate [RHEA:42684]
Member: hercynylcysteine S-oxide lyase (EC 4.4.1.36). Genes: egtE (EKG83_38540, A0A5Q0HFU4)
  S-(hercyn-2-yl)-L-cysteine S-oxide + AH2 + H(+) = ergothioneine + pyruvate + A + NH4(+) [RHEA:42688]
